D-ribose degradation in Paenibacillus pasadenensis

Class: Carbohydrate metabolism. Proteins placed by automatic annotation (unreviewed entries).

Sub-pathway: D-ribose 5-phosphate from beta-D-ribopyranose
Step 2 of 2: ribokinase (EC 2.7.1.15). Genes: rbsK (B8V81_2916, A0A2N5N2C8), rbsK (B8V81_0801, A0A2N5N896)
  D-ribose + ATP = D-ribose 5-phosphate + ADP + H(+) [RHEA:13697]
